FMN biosynthesis in Flavobacterium indicum GPTSA100-9 = DSM 17447

Class: Cofactor biosynthesis. Proteins placed by automatic annotation (unreviewed entries).

Sub-pathway: FMN from riboflavin (ATP route)
Step 1 of 1: riboflavin kinase (EC 2.7.1.26); FAD synthase (EC 2.7.7.2). Genes: ribF (KQS_12195, H8XRB3)
  riboflavin + ATP = FMN + ADP + H(+) [RHEA:14357]
  FMN + ATP + H(+) = FAD + diphosphate [RHEA:17237]
